EMBL GEMs Fuerstia marisgermanicae NH11: Cell Envelope Biosynthesis
Organism: Fuerstia marisgermanicae NH11
119 reactions and 43 genes.
The model file names no subsystems; reactions are grouped by the subsystem or pathway that their identifiers have in BiGG, VMH, KEGG or MetaCyc, so a group may be only a fragment of its pathway.

1. 3-oxoacyl-[acyl-carrier-protein] reductase (n-C4:0) (3OAR40), EC 1.1.1.100
   Acetoacetyl-ACP + H+ + NADPH <=> (3R)-3-Hydroxyacyl-[acyl-carrier protein] + NADP+  (cytosol)
   Genes: WP_077022768.1 or WP_077024151.1 or WP_077025086.1 or WP_077025615.1 or WP_077026246.1

2. 3-hydroxyacyl-[acyl-carrier-protein] dehydratase (n-C4:0) (3HAD40), EC 4.2.1.58
   (3R)-3-Hydroxyacyl-[acyl-carrier protein] => But-2-enoyl-[acyl-carrier protein] + H2O  (cytosol)
   Genes: WP_077022668.1 or WP_077024152.1 or WP_077026588.1

3. Enoyl-[acyl-carrier-protein] reductase (NADH) (n-C4:0) (EAR40x), EC 2.3.1.-
   But-2-enoyl-[acyl-carrier protein] + H+ + NADH => Butyryl-ACP (n-C4:0ACP) + NAD+  (cytosol)
   Genes: WP_077026552.1

4. 3-oxoacyl-[acyl-carrier-protein] synthase (n-C6:0) (3OAS60), EC 2.3.1.86
   Butyryl-ACP (n-C4:0ACP) + H+ + Malonyl-[acyl-carrier protein] => 3-Oxohexanoyl-[acyl-carrier protein] + Acyl carrier protein + CO2  (cytosol)
   Genes: WP_077024153.1 or WP_077026322.1 or WP_077028050.1 or WP_083732660.1

5. 3-oxoacyl-[acyl-carrier-protein] reductase (n-C6:0) (3OAR60), EC 2.3.1.86
   3-Oxohexanoyl-[acyl-carrier protein] + H+ + NADPH <=> (R)-3-Hydroxyhexanoyl-[acyl-carrier protein] + NADP+  (cytosol)
   Genes: WP_077022768.1 or WP_077024151.1 or WP_077025086.1 or WP_077025615.1 or WP_077026246.1

6. 3-hydroxyacyl-[acyl-carrier-protein] dehydratase (n-C6:0) (3HAD60), EC 4.2.1.59
   (R)-3-Hydroxyhexanoyl-[acyl-carrier protein] => H2O + Trans-Hex-2-enoyl-[acyl-carrier protein]  (cytosol)
   Genes: WP_077022668.1 or WP_077024152.1 or WP_077026588.1

7. Enoyl-[acyl-carrier-protein] reductase (NADH) (n-C6:0) (EAR60x), EC 2.3.1.-
   H+ + NADH + Trans-Hex-2-enoyl-[acyl-carrier protein] => Hexanoyl-ACP (n-C6:0ACP) + NAD+  (cytosol)
   Genes: WP_077026552.1

8. 3-oxoacyl-[acyl-carrier-protein] synthase (n-C8:0) (3OAS80), EC 2.3.1.86
   H+ + Hexanoyl-ACP (n-C6:0ACP) + Malonyl-[acyl-carrier protein] => 3-Oxooctanoyl-[acyl-carrier protein] + Acyl carrier protein + CO2  (cytosol)
   Genes: WP_077024153.1 or WP_077026322.1 or WP_077028050.1 or WP_083732660.1

9. 3-oxoacyl-[acyl-carrier-protein] reductase (n-C8:0) (3OAR80), EC 2.3.1.86
   3-Oxooctanoyl-[acyl-carrier protein] + H+ + NADPH <=> (R)-3-Hydroxyoctanoyl-[acyl-carrier protein] + NADP+  (cytosol)
   Genes: WP_077022768.1 or WP_077024151.1 or WP_077025086.1 or WP_077025615.1 or WP_077026246.1

10. 3-hydroxyacyl-[acyl-carrier-protein] dehydratase (n-C8:0) (3HAD80), EC 4.2.1.59
   (R)-3-Hydroxyoctanoyl-[acyl-carrier protein] => H2O + Trans-Oct-2-enoyl-[acyl-carrier protein]  (cytosol)
   Genes: WP_077022668.1 or WP_077024152.1 or WP_077026588.1

11. Enoyl-[acyl-carrier-protein] reductase (NADH) (n-C8:0) (EAR80x), EC 2.3.1.-
   H+ + NADH + Trans-Oct-2-enoyl-[acyl-carrier protein] => NAD+ + Octanoyl-ACP (n-C8:0ACP)  (cytosol)
   Genes: WP_077026552.1

12. 3-oxoacyl-[acyl-carrier-protein] synthase (n-C10:0) (3OAS100), EC 2.3.1.86
   H+ + Malonyl-[acyl-carrier protein] + Octanoyl-ACP (n-C8:0ACP) => 3-Oxodecanoyl-[acyl-carrier protein] + Acyl carrier protein + CO2  (cytosol)
   Genes: WP_077024153.1 or WP_077026322.1 or WP_077028050.1 or WP_083732660.1

13. 3-oxoacyl-[acyl-carrier-protein] reductase (n-C10:0) (3OAR100), EC 2.3.1.86
   3-Oxodecanoyl-[acyl-carrier protein] + H+ + NADPH <=> (R)-3-Hydroxydecanoyl-[acyl-carrier protein] + NADP+  (cytosol)
   Genes: WP_077022768.1 or WP_077024151.1 or WP_077025086.1 or WP_077025615.1 or WP_077026246.1

14. 3-hydroxyacyl-[acyl-carrier-protein] dehydratase (n-C10:0) (3HAD100), EC 4.2.1.59
   (R)-3-Hydroxydecanoyl-[acyl-carrier protein] => H2O + Trans-Dec-2-enoyl-[acyl-carrier protein]  (cytosol)
   Genes: WP_077022668.1 or WP_077024152.1 or WP_077026588.1

15. Enoyl-[acyl-carrier-protein] reductase (NADH) (n-C10:0) (EAR100x), EC 2.3.1.-
   H+ + NADH + Trans-Dec-2-enoyl-[acyl-carrier protein] => Decanoyl-ACP (n-C10:0ACP) + NAD+  (cytosol)
   Genes: WP_077026552.1

16. 3-oxoacyl-[acyl-carrier-protein] synthase (n-C12:0) (3OAS120), EC 2.3.1.86
   Decanoyl-ACP (n-C10:0ACP) + H+ + Malonyl-[acyl-carrier protein] => 3-Oxododecanoyl-[acyl-carrier protein] + Acyl carrier protein + CO2  (cytosol)
   Genes: WP_077024153.1 or WP_077026322.1 or WP_077028050.1 or WP_083732660.1

17. 3-oxoacyl-[acyl-carrier-protein] reductase (n-C12:0) (3OAR120), EC 2.3.1.86
   3-Oxododecanoyl-[acyl-carrier protein] + H+ + NADPH <=> (R)-3-Hydroxydodecanoyl-[acyl-carrier protein] + NADP+  (cytosol)
   Genes: WP_077022768.1 or WP_077024151.1 or WP_077025086.1 or WP_077025615.1 or WP_077026246.1

18. 3-hydroxyacyl-[acyl-carrier-protein] dehydratase (n-C12:0) (3HAD120), EC 4.2.1.59
   (R)-3-Hydroxydodecanoyl-[acyl-carrier protein] => H2O + Trans-Dodec-2-enoyl-[acyl-carrier protein]  (cytosol)
   Genes: WP_077022668.1 or WP_077024152.1 or WP_077026588.1

19. Enoyl-[acyl-carrier-protein] reductase (NADH) (n-C12:0) (EAR120x), EC 2.3.1.-
   H+ + NADH + Trans-Dodec-2-enoyl-[acyl-carrier protein] => Dodecanoyl-ACP (n-C12:0ACP) + NAD+  (cytosol)
   Genes: WP_077026552.1

20. 3-oxoacyl-[acyl-carrier-protein] synthase (n-C14:0) (3OAS140), EC 2.3.1.86
   Dodecanoyl-ACP (n-C12:0ACP) + H+ + Malonyl-[acyl-carrier protein] => 3-Oxotetradecanoyl-[acyl-carrier protein] + Acyl carrier protein + CO2  (cytosol)
   Genes: WP_077024153.1 or WP_077026322.1 or WP_077028050.1 or WP_083732660.1

21. 3-oxoacyl-[acyl-carrier-protein] reductase (n-C14:0) (3OAR140), EC 2.3.1.86
   3-Oxotetradecanoyl-[acyl-carrier protein] + H+ + NADPH <=> (R)-3-Hydroxytetradecanoyl-[acyl-carrier protein] + NADP+  (cytosol)
   Genes: WP_077022768.1 or WP_077024151.1 or WP_077025086.1 or WP_077025615.1 or WP_077026246.1

22. 3-hydroxyacyl-[acyl-carrier-protein] dehydratase (n-C14:0) (3HAD140), EC 4.2.1.59
   (R)-3-Hydroxytetradecanoyl-[acyl-carrier protein] => H2O + Trans-Tetradec-2-enoyl-[acyl-carrier protein]  (cytosol)
   Genes: WP_077022668.1 or WP_077024152.1 or WP_077026588.1

23. Enoyl-[acyl-carrier-protein] reductase (NADH) (n-C14:0) (EAR140x), EC 2.3.1.-
   H+ + NADH + Trans-Tetradec-2-enoyl-[acyl-carrier protein] => Myristoyl-ACP (n-C14:0ACP) + NAD+  (cytosol)
   Genes: WP_077026552.1

24. 3-oxoacyl-[acyl-carrier-protein] synthase (n-C16:0) (3OAS160), EC 2.3.1.86
   H+ + Malonyl-[acyl-carrier protein] + Myristoyl-ACP (n-C14:0ACP) => 3-Oxohexadecanoyl-[acyl-carrier protein] + Acyl carrier protein + CO2  (cytosol)
   Genes: WP_077024153.1 or WP_077026322.1 or WP_077028050.1 or WP_083732660.1

25. 3-oxoacyl-[acyl-carrier-protein] reductase (n-C16:0) (3OAR160), EC 2.3.1.86
   3-Oxohexadecanoyl-[acyl-carrier protein] + H+ + NADPH <=> R-3-hydroxypalmitoyl-[acyl-carrier protein] + NADP+  (cytosol)
   Genes: WP_077022768.1 or WP_077024151.1 or WP_077025086.1 or WP_077025615.1 or WP_077026246.1

26. 3-hydroxyacyl-[acyl-carrier-protein] dehydratase (n-C16:0) (3HAD160), EC 4.2.1.59
   R-3-hydroxypalmitoyl-[acyl-carrier protein] => H2O + Trans-Hexadec-2-enoyl-[acyl-carrier protein]  (cytosol)
   Genes: WP_077022668.1 or WP_077024152.1 or WP_077026588.1

27. Enoyl-[acyl-carrier-protein] reductase (NADH) (n-C16:0) (EAR160x), EC 1.3.1.9
   H+ + NADH + Trans-Hexadec-2-enoyl-[acyl-carrier protein] => NAD+ + Palmitoyl-ACP (n-C16:0ACP)  (cytosol)
   Genes: WP_077026552.1

28. 3-oxoacyl-[acyl-carrier-protein] synthase (n-C18:0) (3OAS180), EC 2.3.1.41
   H+ + Malonyl-[acyl-carrier protein] + Palmitoyl-ACP (n-C16:0ACP) => 3-Oxooctadecanoyl-[acyl-carrier protein] + Acyl carrier protein + CO2  (cytosol)
   Genes: WP_077024153.1 or WP_077026322.1 or WP_077028050.1 or WP_083732660.1

29. 3-oxoacyl-[acyl-carrier-protein] reductase (n-C18:0) (3OAR180), EC 1.1.1.100
   3-Oxooctadecanoyl-[acyl-carrier protein] + H+ + NADPH <=> (R)-3-Hydroxyoctadecanoyl-[acyl-carrier protein] + NADP+  (cytosol)
   Genes: WP_077022768.1 or WP_077024151.1 or WP_077025086.1 or WP_077025615.1 or WP_077026246.1

30. 3-hydroxyacyl-[acyl-carrier-protein] dehydratase (n-C18:0) (3HAD180), EC 4.2.1.61
   (R)-3-Hydroxyoctadecanoyl-[acyl-carrier protein] => H2O + Trans-octadec-2-enoyl-[acyl-carrier protein]  (cytosol)
   Genes: WP_077022668.1 or WP_077024152.1 or WP_077026588.1

31. Enoyl-[acyl-carrier-protein] reductase (NADH) (n-C18:0) (EAR180x), EC 1.3.1.9
   H+ + NADH + Trans-octadec-2-enoyl-[acyl-carrier protein] => NAD+ + Octadecanoyl-ACP (n-C18:0ACP)  (cytosol)
   Genes: WP_077026552.1

32. Enoyl-[acyl-carrier-protein] reductase (NADPH) (n-C18:0) (EAR180y), EC 1.3.1.10
   H+ + NADPH + Trans-octadec-2-enoyl-[acyl-carrier protein] => NADP+ + Octadecanoyl-ACP (n-C18:0ACP)  (cytosol)
   Genes: WP_077026552.1

33. Acyl-[acyl-carrier-protein] synthetase (n-C14:0) (AACPS1), EC 6.2.1.20
   Acyl carrier protein + ATP + Tetradecanoate (n-C14:0) => AMP + Myristoyl-ACP (n-C14:0ACP) + Diphosphate  (cytosol)
   Genes: WP_099091850.1

34. Acyl-[acyl-carrier-protein] synthetase  (n-C14:1) (AACPS2), EC 6.2.1.20
   Acyl carrier protein + ATP + Tetradecenoate (n-C14:1) => AMP + Diphosphate + Cis-tetradec-7-enoyl-[acyl-carrier protein] (n-C14:1)  (cytosol)
   Genes: WP_099091850.1

35. 3-oxoacyl-[acyl-carrier-protein] synthase (n-C16:1) (3OAS161), EC 2.3.1.41
   H+ + Malonyl-[acyl-carrier protein] + Cis-tetradec-7-enoyl-[acyl-carrier protein] (n-C14:1) => 3-oxo-cis-palm-9-eoyl-[acyl-carrier protein] + Acyl carrier protein + CO2  (cytosol)
   Genes: WP_077024153.1 or WP_077028050.1

36. 3-oxoacyl-[acyl-carrier-protein] reductase (n-C16:1) (3OAR161), EC 1.1.1.100
   3-oxo-cis-palm-9-eoyl-[acyl-carrier protein] + H+ + NADPH => (R)-3-hydroxy-cis-palm-9-eoyl-[acyl-carrier protein] + NADP+  (cytosol)
   Genes: WP_077022768.1 or WP_077024151.1 or WP_077025086.1 or WP_077025615.1 or WP_077026246.1

37. 3-hydroxyacyl-[acyl-carrier-protein] dehydratase (n-C16:1) (3HAD161), EC 4.2.1.61
   (R)-3-hydroxy-cis-palm-9-eoyl-[acyl-carrier protein] => H2O + Trans-3-cis-9-palmitoleoyl-[acyl-carrier protein]  (cytosol)
   Genes: WP_077022668.1 or WP_077024152.1 or WP_077026588.1

38. Enoyl-[acyl-carrier-protein] reductase (NADH) (n-C16:1) (EAR161x), EC 1.3.1.9
   H+ + NADH + Trans-3-cis-9-palmitoleoyl-[acyl-carrier protein] => Cis-hexadec-9-enoyl-[acyl-carrier protein] (n-C16:1) + NAD+  (cytosol)
   Genes: WP_077026552.1

39. 3-oxoacyl-[acyl-carrier-protein] synthase (n-C18:1) (3OAS181), EC 2.3.1.179
   H+ + Cis-hexadec-9-enoyl-[acyl-carrier protein] (n-C16:1) + Malonyl-[acyl-carrier protein] => 3-oxo-cis-vacc-11-enoyl-[acyl-carrier protein] + Acyl carrier protein + CO2  (cytosol)
   Genes: WP_077024153.1 or WP_077026322.1 or WP_077028050.1 or WP_083732660.1

40. 3-oxoacyl-[acyl-carrier-protein] reductase (n-C18:1) (3OAR181), EC 1.1.1.100
   3-oxo-cis-vacc-11-enoyl-[acyl-carrier protein] + H+ + NADPH => (R)-3-hydroxy-cis-vacc-11-enoyl-[acyl-carrier protein] + NADP+  (cytosol)
   Genes: WP_077022768.1 or WP_077024151.1 or WP_077025086.1 or WP_077025615.1 or WP_077026246.1

41. 3-hydroxyacyl-[acyl-carrier-protein] dehydratase (n-C18:1) (3HAD181), EC 4.2.1.61
   (R)-3-hydroxy-cis-vacc-11-enoyl-[acyl-carrier protein] => H2O + Trans-3-cis-11-vacceoyl-[acyl-carrier protein]  (cytosol)
   Genes: WP_077022668.1 or WP_077024152.1 or WP_077026588.1

42. Enoyl-[acyl-carrier-protein] reductase (NADH) (n-C18:1) (EAR181x), EC 1.3.1.9
   H+ + NADH + Trans-3-cis-11-vacceoyl-[acyl-carrier protein] => NAD+ + Cis-octadec-11-enoyl-[acyl-carrier protein] (n-C18:1)  (cytosol)
   Genes: WP_077026552.1

43. Enoyl-[acyl-carrier-protein] reductase (NADPH) (n-C18:1) (EAR181y), EC 1.3.1.10
   H+ + NADPH + Trans-3-cis-11-vacceoyl-[acyl-carrier protein] => NADP+ + Cis-octadec-11-enoyl-[acyl-carrier protein] (n-C18:1)  (cytosol)
   Genes: WP_077026552.1

44. Acyl-[acyl-carrier-protein] synthetase  (n-C16:0) (AACPS3), EC 6.2.1.20
   Acyl carrier protein + ATP + Hexadecanoate (n-C16:0) => AMP + Palmitoyl-ACP (n-C16:0ACP) + Diphosphate  (cytosol)
   Genes: WP_099091850.1

45. Acyl-[acyl-carrier-protein] synthetase  (n-C16:1) (AACPS4)
   Acyl carrier protein + ATP + Hexadecenoate (n-C16:1) => AMP + Cis-hexadec-9-enoyl-[acyl-carrier protein] (n-C16:1) + Diphosphate  (cytosol)
   Genes: WP_099091850.1

46. Acyl-[acyl-carrier-protein] synthetase  (n-C18:1) (AACPS5)
   Acyl carrier protein + ATP + Octadecenoate (n-C18:1) => AMP + Cis-octadec-11-enoyl-[acyl-carrier protein] (n-C18:1) + Diphosphate  (cytosol)
   Genes: WP_099091850.1

47. Acyl-[acyl-carrier-protein] synthetase  (n-C18:0) (AACPS6), EC 6.2.1.20
   Acyl carrier protein + ATP + Octadecanoate (n-C18:0) => AMP + Octadecanoyl-ACP (n-C18:0ACP) + Diphosphate  (cytosol)
   Genes: WP_099091850.1

48. Acyl-[acyl-carrier-protein] synthetase  (n-C12:0) (AACPS7), EC 6.2.1.
   Acyl carrier protein + ATP + Dodecanoate (n-C12:0) => AMP + Dodecanoyl-ACP (n-C12:0ACP) + Diphosphate  (cytosol)
   Genes: WP_099091850.1

49. Acyl-[acyl-carrier-protein] synthetase  (n-C10:0) (AACPS8), EC 6.2.1.20
   Acyl carrier protein + ATP + Decanoate (n-C10:0) => AMP + Decanoyl-ACP (n-C10:0ACP) + Diphosphate  (cytosol)
   Genes: WP_099091850.1

50. Acyl-[acyl-carrier-protein] synthetase  (n-C8:0) (AACPS9), EC 6.2.1.
   Acyl carrier protein + ATP + Octanoate (n-C8:0) => AMP + Octanoyl-ACP (n-C8:0ACP) + Diphosphate  (cytosol)
   Genes: WP_099091850.1

51. Enoyl-[acyl-carrier-protein] reductase (NADPH) (n-C16:1) (EAR161y), EC 1.3.1.10
   H+ + NADPH + Trans-3-cis-9-palmitoleoyl-[acyl-carrier protein] => Cis-hexadec-9-enoyl-[acyl-carrier protein] (n-C16:1) + NADP+  (cytosol)
   Genes: WP_077026552.1

52. Fatty-acyl-ACP hydrolase (FA141ACPHi), EC 3.1.2.14
   H2O + Cis-tetradec-7-enoyl-[acyl-carrier protein] (n-C14:1) => Acyl carrier protein + H+ + Tetradecenoate (n-C14:1)  (cytosol)

53. Enoyl-[acyl-carrier-protein] reductase (NADPH) (n-C16:0) (EAR160y), EC 1.3.1.10
   H+ + NADPH + Trans-Hexadec-2-enoyl-[acyl-carrier protein] => NADP+ + Palmitoyl-ACP (n-C16:0ACP)  (cytosol)
   Genes: WP_077026552.1

54. Enoyl-[acyl-carrier-protein] reductase (NADPH) (n-C14:0) (EAR140y), EC 2.3.1.86
   H+ + NADPH + Trans-Tetradec-2-enoyl-[acyl-carrier protein] => Myristoyl-ACP (n-C14:0ACP) + NADP+  (cytosol)
   Genes: WP_077026552.1

55. Enoyl-[acyl-carrier-protein] reductase (NADPH) (n-C12:0) (EAR120y), EC 2.3.1.86
   H+ + NADPH + Trans-Dodec-2-enoyl-[acyl-carrier protein] => Dodecanoyl-ACP (n-C12:0ACP) + NADP+  (cytosol)
   Genes: WP_077026552.1

56. Enoyl-[acyl-carrier-protein] reductase (NADPH) (n-C10:0) (EAR100y), EC 2.3.1.86
   H+ + NADPH + Trans-Dec-2-enoyl-[acyl-carrier protein] => Decanoyl-ACP (n-C10:0ACP) + NADP+  (cytosol)
   Genes: WP_077026552.1

57. Trans-2-decenoyl-ACP isomerase (T2DECAI)
   Trans-Dec-2-enoyl-[acyl-carrier protein] <=> Cis-dec-3-enoyl-[acyl-carrier protein] (n-C10:1)  (cytosol)
   Genes: WP_077024152.1

58. 3-oxoacyl-[acyl-carrier-protein] synthase (n-C12:1) (3OAS121), EC 2.3.1.41
   Cis-dec-3-enoyl-[acyl-carrier protein] (n-C10:1) + H+ + Malonyl-[acyl-carrier protein] => 3-oxo-cis-dodec-5-enoyl-[acyl-carrier protein] + Acyl carrier protein + CO2  (cytosol)
   Genes: WP_077024153.1 or WP_077028050.1

59. 3-oxoacyl-[acyl-carrier-protein] reductase (n-C12:1) (3OAR121), EC 1.1.1.100
   3-oxo-cis-dodec-5-enoyl-[acyl-carrier protein] + H+ + NADPH => (R)-3-hydroxy-cis-dodec-5-enoyl-[acyl-carrier protein] + NADP+  (cytosol)
   Genes: WP_077022768.1 or WP_077024151.1 or WP_077025086.1 or WP_077025615.1 or WP_077026246.1

60. 3-hydroxyacyl-[acyl-carrier-protein] dehydratase (n-C12:1) (3HAD121), EC 4.2.1.61
   (R)-3-hydroxy-cis-dodec-5-enoyl-[acyl-carrier protein] => H2O + Trans-3-cis-5-dodecenoyl-[acyl-carrier protein]  (cytosol)
   Genes: WP_077022668.1 or WP_077024152.1 or WP_077026588.1

61. Enoyl-[acyl-carrier-protein] reductase (NADH) (n-C12:1) (EAR121x), EC 1.3.1.9
   H+ + NADH + Trans-3-cis-5-dodecenoyl-[acyl-carrier protein] => Cis-dodec-5-enoyl-[acyl-carrier protein] (n-C12:1) + NAD+  (cytosol)
   Genes: WP_077026552.1

62. 3-oxoacyl-[acyl-carrier-protein] synthase (n-C14:1) (3OAS141), EC 2.3.1.41
   Cis-dodec-5-enoyl-[acyl-carrier protein] (n-C12:1) + H+ + Malonyl-[acyl-carrier protein] => 3-oxo-cis-myristol-7-eoyl-[acyl-carrier protein] + Acyl carrier protein + CO2  (cytosol)
   Genes: WP_077024153.1 or WP_077028050.1

63. 3-oxoacyl-[acyl-carrier-protein] reductase (n-C14:1) (3OAR141), EC 1.1.1.100
   3-oxo-cis-myristol-7-eoyl-[acyl-carrier protein] + H+ + NADPH => (R)-3-hydroxy-cis-myristol-7-eoyl-[acyl-carrier protein] + NADP+  (cytosol)
   Genes: WP_077022768.1 or WP_077024151.1 or WP_077025086.1 or WP_077025615.1 or WP_077026246.1

64. 3-hydroxyacyl-[acyl-carrier-protein] dehydratase (n-C14:1) (3HAD141), EC 4.2.1.61
   (R)-3-hydroxy-cis-myristol-7-eoyl-[acyl-carrier protein] => H2O + Trans-3-cis-7-myristoleoyl-[acyl-carrier protein]  (cytosol)
   Genes: WP_077022668.1 or WP_077024152.1 or WP_077026588.1

65. Enoyl-[acyl-carrier-protein] reductase (NADH) (n-C14:1) (EAR141x), EC 1.3.1.9
   H+ + NADH + Trans-3-cis-7-myristoleoyl-[acyl-carrier protein] => NAD+ + Cis-tetradec-7-enoyl-[acyl-carrier protein] (n-C14:1)  (cytosol)
   Genes: WP_077026552.1

66. Enoyl-[acyl-carrier-protein] reductase (NADPH) (n-C14:1) (EAR141y), EC 1.3.1.10
   H+ + NADPH + Trans-3-cis-7-myristoleoyl-[acyl-carrier protein] => NADP+ + Cis-tetradec-7-enoyl-[acyl-carrier protein] (n-C14:1)  (cytosol)
   Genes: WP_077026552.1

67. Enoyl-[acyl-carrier-protein] reductase (NADPH) (n-C12:1) (EAR121y), EC 1.3.1.10
   H+ + NADPH + Trans-3-cis-5-dodecenoyl-[acyl-carrier protein] => Cis-dodec-5-enoyl-[acyl-carrier protein] (n-C12:1) + NADP+  (cytosol)
   Genes: WP_077026552.1

68. Enoyl-[acyl-carrier-protein] reductase (NADPH) (n-C8:0) (EAR80y), EC 2.3.1.86
   H+ + NADPH + Trans-Oct-2-enoyl-[acyl-carrier protein] => NADP+ + Octanoyl-ACP (n-C8:0ACP)  (cytosol)
   Genes: WP_077026552.1

69. Enoyl-[acyl-carrier-protein] reductase (NADPH) (n-C6:0) (EAR60y), EC 2.3.1.86
   H+ + NADPH + Trans-Hex-2-enoyl-[acyl-carrier protein] => Hexanoyl-ACP (n-C6:0ACP) + NADP+  (cytosol)
   Genes: WP_077026552.1

70. Enoyl-[acyl-carrier-protein] reductase (NADPH) (n-C4:0) (EAR40y), EC 2.3.1.86
   But-2-enoyl-[acyl-carrier protein] + H+ + NADPH => Butyryl-ACP (n-C4:0ACP) + NADP+  (cytosol)
   Genes: WP_077026552.1

71. D-alanine-D-alanine ligase (reversible) (ALAALAr), EC 6.3.2.4
   2 D-Alanine + ATP <=> ADP + D-Alanyl-D-alanine + H+ + Phosphate  (cytosol)
   Genes: WP_077025120.1 or WP_077025699.1

72. UDP-N-acetylmuramoyl-L-alanyl-D-glutamyl-meso-2,6-diaminopimeloyl-D-alanyl-D-alanine synthetase (UGMDDS), EC 6.3.2.10
   D-Alanyl-D-alanine + ATP + UDP-N-acetylmuramoyl-L-alanyl-D-gamma-glutamyl-meso-2,6-diaminopimelate => ADP + H+ + Phosphate + UDP-N-acetylmuramoyl-L-alanyl-D-glutamyl-meso-2,6-diaminopimeloyl-D-alanyl-D-alanine  (cytosol)
   Genes: WP_077023113.1

73. Phospho-N-acetylmuramoyl-pentapeptide-transferase (meso-2,6-diaminopimelate) (PAPPT3), EC 2.7.8.13
   Undecaprenyl phosphate + UDP-N-acetylmuramoyl-L-alanyl-D-glutamyl-meso-2,6-diaminopimeloyl-D-alanyl-D-alanine => Undecaprenyl-diphospho-N-acetylmuramoyl-L-alanyl-D-glutamyl-meso-2,6-diaminopimeloyl-D-alanyl-D-alanine + UMP  (cytosol)
   Genes: WP_077028284.1

74. UDP-N-acetylglucosamine-N-acetylmuramyl-(pentapeptide)pyrophosphoryl-undecaprenol N-acetylglucosamine transferase (UAGPT3), EC 2.4.1.227
   UDP-N-acetyl-D-glucosamine + Undecaprenyl-diphospho-N-acetylmuramoyl-L-alanyl-D-glutamyl-meso-2,6-diaminopimeloyl-D-alanyl-D-alanine => H+ + Undecaprenyl-diphospho-N-acetylmuramoyl-(N-acetylglucosamine)-L-ala-D-glu-meso-2,6-diaminopimeloyl-D-ala-D-ala + UDP  (cytosol)
   Genes: WP_083731811.1

75. Fatty-acid-CoA thioesterase (decanoate) (FACOAE100), EC 3.1.2.2
   Decanoyl-CoA (n-C10:0CoA) + H2O => CoA + Decanoate (n-C10:0) + H+  (cytosol)

76. Fatty-acid-CoA thioesterase (octanoate) (FACOAE80)
   H2O + Octanoyl-CoA (n-C8:0CoA) => CoA + H+ + Octanoate (n-C8:0)  (cytosol)

77. Fatty-acid-CoA ligase (dodecanoate transport via vectoral Co-A coupling) (FACOAL120t2pp)
   ATP [cytosol] + CoA [cytosol] + Dodecanoate (n-C12:0) [periplasm] + H+ [periplasm] => AMP [cytosol] + Dodecanoyl-CoA (n-C12:0CoA) [cytosol] + H+ [cytosol] + Diphosphate [cytosol]
   Genes: WP_077025336.1

78. Fatty-acid-CoA ligase (tetradecanoate transport via vectoral Co-A coupling) (FACOAL140t2pp)
   ATP [cytosol] + CoA [cytosol] + H+ [periplasm] + Tetradecanoate (n-C14:0) [periplasm] => AMP [cytosol] + H+ [cytosol] + Diphosphate [cytosol] + Tetradecanoyl-CoA (n-C14:0CoA) [cytosol]
   Genes: WP_077025336.1

79. Fatty-acid-CoA thioesterase (tetradecanoate) (FACOAE140), EC 3.1.2.2
   H2O + Tetradecanoyl-CoA (n-C14:0CoA) => CoA + H+ + Tetradecanoate (n-C14:0)  (cytosol)
   Genes: WP_077026773.1

80. Fatty-acid-CoA ligase (tetradecenoate transport via vectoral Co-A coupling) (FACOAL141t2pp)
   ATP [cytosol] + CoA [cytosol] + H+ [periplasm] + Tetradecenoate (n-C14:1) [periplasm] => AMP [cytosol] + H+ [cytosol] + Diphosphate [cytosol] + Tetradecenoyl-CoA (n-C14:1CoA) [cytosol]
   Genes: WP_077025336.1

81. Fatty-acid-CoA thioesterase (tetradecenoate) (FACOAE141)
   H2O + Tetradecenoyl-CoA (n-C14:1CoA) => CoA + H+ + Tetradecenoate (n-C14:1)  (cytosol)

82. Fatty-acid-CoA ligase (hexadecanoate transport via vectoral Co-A coupling) (FACOAL160t2pp)
   ATP [cytosol] + CoA [cytosol] + H+ [periplasm] + Hexadecanoate (n-C16:0) [periplasm] => AMP [cytosol] + H+ [cytosol] + Palmitoyl-CoA (n-C16:0CoA) [cytosol] + Diphosphate [cytosol]
   Genes: WP_077025336.1

83. Fatty-acid-CoA thioesterase (hexadecanoate) (FACOAE160), EC 3.1.2.22
   H2O + Palmitoyl-CoA (n-C16:0CoA) => CoA + H+ + Hexadecanoate (n-C16:0)  (cytosol)
   Genes: WP_077026773.1

84. Fatty-acid-CoA ligase (hexadecenoate transport via vectoral Co-A coupling) (FACOAL161t2pp)
   ATP [cytosol] + CoA [cytosol] + H+ [periplasm] + Hexadecenoate (n-C16:1) [periplasm] => AMP [cytosol] + H+ [cytosol] + Hexadecenoyl-CoA (n-C16:1CoA) [cytosol] + Diphosphate [cytosol]
   Genes: WP_077025336.1

85. Fatty-acid-CoA thioesterase (hexadecenoate) (FACOAE161)
   H2O + Hexadecenoyl-CoA (n-C16:1CoA) => CoA + H+ + Hexadecenoate (n-C16:1)  (cytosol)
   Genes: WP_077026773.1

86. Fatty-acid-CoA ligase (octadecanoate transport via vectoral Co-A coupling) (FACOAL180t2pp)
   ATP [cytosol] + CoA [cytosol] + H+ [periplasm] + Octadecanoate (n-C18:0) [periplasm] => AMP [cytosol] + H+ [cytosol] + Diphosphate [cytosol] + Stearoyl-CoA (n-C18:0CoA) [cytosol]
   Genes: WP_077025336.1

87. Fatty-acid-CoA ligase (octadecenoate transport via vectoral Co-A coupling) (FACOAL181t2pp)
   ATP [cytosol] + CoA [cytosol] + H+ [periplasm] + Octadecenoate (n-C18:1) [periplasm] => AMP [cytosol] + H+ [cytosol] + Octadecenoyl-CoA (n-C18:1CoA) [cytosol] + Diphosphate [cytosol]
   Genes: WP_077025336.1

88. Fatty-acid-CoA ligase (hexanoate transport via vectoral Co-A coupling) (FACOAL60t2pp)
   ATP [cytosol] + CoA [cytosol] + H+ [periplasm] + Hexanoate (n-C6:0) [periplasm] => AMP [cytosol] + H+ [cytosol] + Hexanoyl-CoA (n-C6:0CoA) [cytosol] + Diphosphate [cytosol]
   Genes: WP_077025336.1

89. Glucosamine-1-phosphate N-acetyltransferase (G1PACT), EC 2.3.1.157
   Acetyl-CoA + D-Glucosamine 1-phosphate => N-Acetyl-D-glucosamine 1-phosphate + CoA + H+  (cytosol)
   Genes: WP_077025988.1 or WP_099091791.1

90. UDP-N-acetylglucosamine diphosphorylase (UAGDP), EC 2.7.7.23
   N-Acetyl-D-glucosamine 1-phosphate + H+ + UTP => Diphosphate + UDP-N-acetyl-D-glucosamine  (cytosol)
   Genes: WP_077025988.1 or WP_099091791.1

91. UDP-N-acetylglucosamine 1-carboxyvinyltransferase (UAGCVT), EC 2.5.1.7
   Phosphoenolpyruvate + UDP-N-acetyl-D-glucosamine => Phosphate + UDP-N-acetyl-3-O-(1-carboxyvinyl)-D-glucosamine  (cytosol)
   Genes: WP_077023136.1

92. UDP-N-acetylenolpyruvoylglucosamine reductase (UAPGR), EC 1.3.1.98
   H+ + NADPH + UDP-N-acetyl-3-O-(1-carboxyvinyl)-D-glucosamine => NADP+ + UDP-N-acetylmuramate  (cytosol)
   Genes: WP_077022519.1

93. UDP-N-acetylmuramoyl-L-alanine synthetase (UAMAS), EC 6.3.2.8
   L-Alanine + ATP + UDP-N-acetylmuramate => ADP + H+ + Phosphate + UDP-N-acetylmuramoyl-L-alanine  (cytosol)
   Genes: WP_077022518.1

94. UDP-N-acetylmuramoyl-L-alanyl-D-glutamate synthetase (UAMAGS), EC 6.3.2.9
   ATP + D-Glutamate + UDP-N-acetylmuramoyl-L-alanine => ADP + H+ + Phosphate + UDP-N-acetylmuramoyl-L-alanyl-D-glutamate  (cytosol)
   Genes: WP_077023667.1

95. UDP-N-acetylmuramoyl-L-alanyl-D-glutamyl-meso-2,6-diaminopimelate synthetase (UAAGDS), EC 6.3.2.13
   Meso-2,6-Diaminoheptanedioate + ATP + UDP-N-acetylmuramoyl-L-alanyl-D-glutamate => ADP + H+ + Phosphate + UDP-N-acetylmuramoyl-L-alanyl-D-gamma-glutamyl-meso-2,6-diaminopimelate  (cytosol)
   Genes: WP_077023112.1

96. Alpha-D-glucose cytidylyltransferase (G1PCTYT), EC 2.7.7.33
   CTP + D-Glucose 1-phosphate + H+ <=> Diphosphate + CDP-glucose  (cytosol)

97. CDP glucose 4 6 dehydratase (CDPGLC46DH), EC 4.2.1.45
   CDP-glucose => H2O + CDP-4-dehydro-6-deoxy-D-glucose  (cytosol)

98. CDP 4 dehydro 6 deoxyglucose reductase (CDP4D6DGLCRx)
   H+ + NADH + CDP-4-dehydro-6-deoxy-D-glucose => H2O + NAD+ + CDP-4-dehydro-3-6-dideoxy-D-glucose  (cytosol)

99. CDP abequose synthase (CDPABEQS)
   H+ + NADH + CDP-4-dehydro-3-6-dideoxy-D-glucose => NAD+ + CDP-abequose  (cytosol)

100. Abequosyl transferase (UDCPAT)
   CDP-abequose + Undecaprenyl diphosphate galactose-rhamnose-mannose => CDP + H+ + Undecaprenyl diphosphate galactose-rhamnose-mannose-abequose  (cytosol)

101. O-antigen Acetyl-Transferase (OACT)
   Acetyl-CoA + Undecaprenyl diphosphate galactose-rhamnose-mannose-abequose => CoA + Undecaprenyl diphosphate galactose-rhamnose-mannose-abequose-acetyl  (cytosol)

102. Glucose-1-phosphate thymidylyltransferase (G1PTT), EC 2.7.7.24
   DTTP + D-Glucose 1-phosphate + H+ => DTDPglucose + Diphosphate  (cytosol)
   Genes: WP_077026661.1

103. DTDPglucose 4,6-dehydratase (TDPGDH), EC 4.2.1.46
   DTDPglucose => DTDP-4-dehydro-6-deoxy-D-glucose + H2O  (cytosol)
   Genes: WP_077024642.1 or WP_077026660.1 or WP_077026881.1

104. DTDP-4-dehydrorhamnose 3,5-epimerase (TDPDRE), EC 5.1.3.13
   DTDP-4-dehydro-6-deoxy-D-glucose => DTDP-4-dehydro-6-deoxy-L-mannose  (cytosol)

105. DTDP-4-dehydrorhamnose reductase (TDPDRR), EC 1.1.1.133
   DTDP-4-dehydro-6-deoxy-L-mannose + H+ + NADPH => DTDP-L-rhamnose + NADP+  (cytosol)

106. Rhamnosyl transferase (UDCPRT)
   DTDP-L-rhamnose + Undecaprenyl diphosphate galactose => DTDP + H+ + Undecaprenyl diphosphate galactose-rhamnose  (cytosol)

107. Mannosyl transferase (UDCPMT)
   GDP-D-mannose + Undecaprenyl diphosphate galactose-rhamnose => GDP + H+ + Undecaprenyl diphosphate galactose-rhamnose-mannose  (cytosol)

108. UTP-glucose-1-phosphate uridylyltransferase (irreversible) (GALUi), EC 2.7.7.9
   D-Glucose 1-phosphate + H+ + UTP => Diphosphate + UDPglucose  (cytosol)
   Genes: WP_077022900.1 or WP_077022901.1

109. UDPglucose 6-dehydrogenase (UDPGD), EC 1.1.1.22
   H2O + 2 NAD+ + UDPglucose => 3 H+ + 2 NADH + UDP-D-glucuronate  (cytosol)
   Genes: WP_077026310.1 or WP_077027043.1

110. Glutamine-fructose-6-phosphate transaminase (GF6PTA), EC 2.6.1.16
   D-Fructose 6-phosphate + L-Glutamine => D-Glucosamine 6-phosphate + L-Glutamate  (cytosol)
   Genes: WP_077028047.1

111. Phosphoglucosamine mutase (PGAMT), EC 5.4.2.10
   D-Glucosamine 1-phosphate <=> D-Glucosamine 6-phosphate  (cytosol)

112. Glutamate racemase (GLUR), EC 5.1.1.3
   D-Glutamate <=> L-Glutamate  (cytosol)

113. Myo-inositol 1-phosphatase (MI1PP), EC 3.1.3.25
   H2O + 1D-myo-Inositol 1-phosphate => Myo-Inositol + Phosphate  (cytosol)
   Genes: WP_077026689.1 or WP_083732668.1

114. Undecaprenyl-diphosphatase (UDCPDP)
   H2O + Undecaprenyl diphosphate => H+ + Phosphate + Undecaprenyl phosphate  (cytosol)
   Genes: WP_077027995.1

115. Undecaprenol-phosphate galactosephosphotransferase (UDCPGT)
   2 H+ + Undecaprenyl phosphate + UDPgalactose => UMP + Undecaprenyl diphosphate galactose  (cytosol)

116. Undecaprenyl phosphate 4-amino-4-deoxy L-arabinose synthase (UPLA4NT)
   Undecaprenyl phosphate + Uridine 5''-diphospho-{beta}-4-deoxy-4-amino-L-arabinose => Undecaprenyl phosphate-4-amino-4-deoxy-L-arabinose + UDP  (cytosol)
   Genes: WP_077026653.1 or WP_077027729.1

117. Undecaprenyl-diphosphatase (periplasm) (UDCPDPex)
   H2O + Undecaprenyl diphosphate => H+ + Phosphate + Undecaprenyl phosphate  (extracellular space)
   Genes: WP_077027995.1

118. GDP-mannose phyrophosphatase (GDPMNP), EC 3.6.1.21
   GDP-D-mannose + H2O => GMP + 2 H+ + D-Mannose 1-phosphate  (cytosol)

119. Mannose-1-phosphate guanylyltransferase (GDP) (MAN1PT2), EC 2.7.7.22
   GDP + H+ + D-Mannose 1-phosphate => GDP-D-mannose + Phosphate  (cytosol)
   Genes: WP_077023394.1

Genes: WP_077022668.1, WP_077024152.1, WP_077026588.1, WP_077022768.1, WP_077024151.1, WP_077025086.1, WP_077025615.1, WP_077026246.1, WP_077024153.1, WP_077026322.1, WP_077028050.1, WP_083732660.1, WP_099091850.1, WP_077025120.1, WP_077025699.1, WP_077026552.1, WP_077026773.1, WP_077025336.1, WP_077025988.1, WP_099091791.1, WP_077026661.1, WP_077022900.1, WP_077022901.1, WP_077028047.1, WP_077023394.1, WP_077026689.1, WP_083732668.1, WP_077028284.1, WP_077024642.1, WP_077026660.1, WP_077026881.1, WP_077023112.1, WP_077023136.1, WP_083731811.1, WP_077023667.1, WP_077022518.1, WP_077022519.1, WP_077027995.1, WP_077026310.1, WP_077027043.1, WP_077023113.1, WP_077026653.1, WP_077027729.1